Flp/Tad pili in Agathobacter rectalis ATCC 33656

Genome GCF_000020605.1 (Clostridia); 6 of 12 orthologous groups present.

- CpaA, Flp/Tad pilus assembly peptidase CpaA/TadV (COG4960): EUBREC_RS16515 (WP_049757173.1, 171 aa)
- CpaE, Flp/Tad pilus assembly ATPase CpaE/TadZ, contains N-terminal REC/TadZ_N domain (COG4963): EUBREC_RS04925 (WP_012741964.1, 354 aa)
- CpaF, Flp/Tad pilus assembly ATPase CpaF/TadA (COG4962): EUBREC_RS00200 (WP_049757248.1, 389 aa), EUBREC_RS04930 (WP_095206520.1, 411 aa), EUBREC_RS11515 (WP_012743375.1, 362 aa)
- TadB, Flp/Tad pilus assembly platform protein TadB (COG4965): EUBREC_RS00205 (WP_012740972.1, 258 aa), EUBREC_RS04935 (WP_012741966.1, 286 aa)
- TadC, Flp/Tad pilus assembly platform protein TadC (COG2064): EUBREC_RS00210 (WP_012740973.1, 408 aa), EUBREC_RS04940 (WP_012741967.1, 289 aa)
- TadE, Flp/Tad pilus assembly protein TadE/TadG (TadG includes C-terminal von Willebrand factor A (vWFA) domain) (COG4961): EUBREC_RS04950 (WP_012741969.1, 209 aa), EUBREC_RS04955 (WP_041253942.1, 1080 aa)
Not found in this genome: CpaB (COG3745), CpaC (COG4964), Flp (COG3847), RcpB (COG6008), TadD (COG5010), TadF (COG6007)
